MapMan bin: Photosynthesis > photophosphorylation > photosystem I > assembly and maintenance > assembly factor (PSA2)
Species: Quercus lobata
Database: MapMan bin assignment (PLAZA 5.0)
Identifier: 1.1.4.3.7
Parent bin: Photosynthesis > photophosphorylation > photosystem I > assembly and maintenance

Genes assigned to this bin (3):
- QL08p062509
- LOC115977998 (protein PHOTOSYSTEM I ASSEMBLY 2, chloroplastic-like)
- QL01p010258
